Organism: Leucobacter komagatae. Proteins placed by automatic annotation (unreviewed entries).

Member: D-alanine--D-alanine ligase (EC 6.3.2.4). Genes: ddl (SD72_03160, A0A0D0H8A6), ddl (SD72_08125, A0A0D0IN65), ddl (FB468_3393, A0A542XYF9), ddl (FB468_0853, A0A542Y439)
  2 D-alanine + ATP = D-alanyl-D-alanine + ADP + phosphate + H(+) [RHEA:11224]
Member: UDP-N-acetylmuramate dehydrogenase (EC 1.3.1.98). Genes: murB (SD72_07765, A0A0D0IM27), murB (FB468_2466, A0A542Y8J9)
  UDP-N-acetyl-alpha-D-muramate + NADP(+) = UDP-N-acetyl-3-O-(1-carboxyvinyl)-alpha-D-glucosamine + NADPH + H(+) [RHEA:12248]
Member: glutamate racemase (EC 5.1.1.3). Genes: murI (FB468_0894, A0A542Y480)
  L-glutamate = D-glutamate [RHEA:12813]
Member: UDP-N-acetylmuramoyl-L-alanine--D-glutamate ligase (EC 6.3.2.9). Genes: murD (SD72_09290, A0A0D0ISF1), murD (FB468_0246, A0A542Y2F9)
  UDP-N-acetyl-alpha-D-muramoyl-L-alanine + D-glutamate + ATP = UDP-N-acetyl-alpha-D-muramoyl-L-alanyl-D-glutamate + ADP + phosphate + H(+) [RHEA:16429]
Member: UDP-N-acetylglucosamine 1-carboxyvinyltransferase (EC 2.5.1.7). Genes: murA (SD72_08330, A0A0D0H647), murA (FB468_0856, A0A542Y467)
  phosphoenolpyruvate + UDP-N-acetyl-alpha-D-glucosamine = UDP-N-acetyl-3-O-(1-carboxyvinyl)-alpha-D-glucosamine + phosphate [RHEA:18681]
Member: UDP-N-acetylmuramate--L-alanine ligase (EC 6.3.2.8). Genes: murC (SD72_09310, A0A0D0HXU5), murC (FB468_0250, A0A542Y2G4)
  UDP-N-acetyl-alpha-D-muramate + L-alanine + ATP = UDP-N-acetyl-alpha-D-muramoyl-L-alanine + ADP + phosphate + H(+) [RHEA:23372]
Member: UDP-N-acetylmuramoyl-tripeptide--D-alanyl-D-alanine ligase (EC 6.3.2.10). Genes: murF (SD72_09280, A0A0D0HXT9), murF (FB468_0244, A0A542Y2E8)
  D-alanyl-D-alanine + UDP-N-acetyl-alpha-D-muramoyl-L-alanyl-gamma-D-glutamyl-meso-2,6-diaminopimelate + ATP = UDP-N-acetyl-alpha-D-muramoyl-L-alanyl-gamma-D-glutamyl-meso-2,6-diaminopimeloyl-D-alanyl-D-alanine + ADP + phosphate + H(+) [RHEA:28374]
Member: phospho-N-acetylmuramoyl-pentapeptide-transferase (EC 2.7.8.13). Genes: mraY (SD72_09285, A0A0D0IMS1), mraY (FB468_0245, A0A542Y2F4)
  UDP-N-acetyl-alpha-D-muramoyl-L-alanyl-gamma-D-glutamyl-meso-2,6-diaminopimeloyl-D-alanyl-D-alanine + di-trans,octa-cis-undecaprenyl phosphate = di-trans,octa-cis-undecaprenyl diphospho-N-acetyl-alpha-D-muramoyl-L-alanyl-D-glutamyl-meso-2,6-diaminopimeloyl-D-alanyl-D-alanine + UMP [RHEA:28386]
Member: undecaprenyldiphospho-muramoylpentapeptide beta-N-acetylglucosaminyltransferase (EC 2.4.1.227). Genes: murG (SD72_09300, A0A0D0ILE8), murG (FB468_0248, A0A542Y2G3)
  di-trans,octa-cis-undecaprenyl diphospho-N-acetyl-alpha-D-muramoyl-L-alanyl-D-glutamyl-meso-2,6-diaminopimeloyl-D-alanyl-D-alanine + UDP-N-acetyl-alpha-D-glucosamine = di-trans,octa-cis-undecaprenyl diphospho-[N-acetyl-alpha-D-glucosaminyl-(1->4)]-N-acetyl-alpha-D-muramoyl-L-alanyl-D-glutamyl-meso-2,6-diaminopimeloyl-D-alanyl-D-alanine + UDP + H(+) [RHEA:31227]
Member: lipid II isoglutaminyl synthase (glutamine-hydrolyzing) (EC 6.3.5.13); glutaminase (EC 3.5.1.2). Genes: gatD (SD72_11565, A0A0D0IKE2), gatD (FB468_0783, A0A542Y3W6)
  beta-D-GlcNAc-(1->4)-Mur2Ac(oyl-L-Ala-gamma-D-Glu-L-Lys-D-Ala-D-Ala)-di-trans,octa-cis-undecaprenyl diphosphate + L-glutamine + ATP + H2O = beta-D-GlcNAc-(1->4)-Mur2Ac(oyl-L-Ala-D-isoglutaminyl-L-Lys-D-Ala-D-Ala)-di-trans,octa-cis-undecaprenyl diphosphate + L-glutamate + ADP + phosphate + H(+) [RHEA:57928]
  L-glutamine + H2O = L-glutamate + NH4(+) [RHEA:15889]
Member: lipid II isoglutaminyl synthase (glutamine-hydrolyzing) (EC 6.3.5.13). Genes: murT (SD72_11570, A0A0D0IRL1), murT (FB468_0784, A0A542Y3X6)
  beta-D-GlcNAc-(1->4)-Mur2Ac(oyl-L-Ala-gamma-D-Glu-L-Lys-D-Ala-D-Ala)-di-trans,octa-cis-undecaprenyl diphosphate + L-glutamine + ATP + H2O = beta-D-GlcNAc-(1->4)-Mur2Ac(oyl-L-Ala-D-isoglutaminyl-L-Lys-D-Ala-D-Ala)-di-trans,octa-cis-undecaprenyl diphosphate + L-glutamate + ADP + phosphate + H(+) [RHEA:57928]
  beta-D-GlcNAc-(1->4)-Mur2Ac(oyl-L-Ala-gamma-D-O-P-Glu-L-Lys-D-Ala-D-Ala)-di-trans,octa-cis-undecaprenyl diphosphate + NH4(+) = beta-D-GlcNAc-(1->4)-Mur2Ac(oyl-L-Ala-D-isoglutaminyl-L-Lys-D-Ala-D-Ala)-di-trans,octa-cis-undecaprenyl diphosphate + phosphate + H(+) [RHEA:57932]
  beta-D-GlcNAc-(1->4)-Mur2Ac(oyl-L-Ala-gamma-D-Glu-L-Lys-D-Ala-D-Ala)-di-trans,octa-cis-undecaprenyl diphosphate + ATP = beta-D-GlcNAc-(1->4)-Mur2Ac(oyl-L-Ala-gamma-D-O-P-Glu-L-Lys-D-Ala-D-Ala)-di-trans,octa-cis-undecaprenyl diphosphate + ADP [RHEA:59488]
Other members. Genes: murE (SD72_09275, A0A0D0H5I3), murE (FB468_0243, A0A542Y2F1)

Pathway: peptidoglycan biosynthesis (cell wall biogenesis) in Leucobacter komagatae.
